Pathway: Oxidative phosphorylation - Staphylococcus parequorum
KEGG pathway spak00190
Organism: Staphylococcus parequorum (Prokaryotes > Bacteria > Bacilli > Staphylococcus)
Projected from a reference pathway through KEGG orthologs, so not all of it need apply to this organism.
Only part of this genome's gene assignments is listed here.
Class: Metabolism > Energy metabolism

[Reactions]
* Succinate + Quinone => Fumarate + Hydroquinone. Quinone + Succinate <=> Hydroquinone + Fumarate (R02164, EC 1.3.5.1). Catalysed by succinate dehydrogenase iron-sulfur subunit: sdhB (AAA453_11120).

[Other genes on the map]
* atpE (AAA453_06010): F-type H+-transporting ATPase subunit c [K02110]
* atpA (AAA453_06025): F-type H+/Na+-transporting ATPase subunit alpha [K02111; EC 7.1.2.2, 7.2.2.1]
* atpD (AAA453_06035): F-type H+/Na+-transporting ATPase subunit beta [K02112; EC 7.1.2.2, 7.2.2.1]
* cyoE (AAA453_11265): heme o synthase [K02257; EC 2.5.1.141]
* qoxC (AAA453_11555): cytochrome aa3-600 menaquinol oxidase subunit III [K02828; EC 7.1.1.5]

[Modules complete in this genome]
* Cytochrome aa3-600 menaquinol oxidase (M00416)
* F-type ATPase, prokaryotes and chloroplasts (M00157)
